Pathway: Phenazine biosynthesis - Acidovorax radicis
KEGG pathway arad00405
Organism: Acidovorax radicis (Prokaryotes > Bacteria > Betaproteobacteria > Acidovorax)
Derived from the reference map by orthology, which does not show that the pathway is active here.
Class: Metabolism > Biosynthesis of other secondary metabolites

[Reactions]
5-Methylphenazine-1-carboxylate => Pyocyanine. 5-Methylphenazine-1-carboxylate + NADH + Oxygen <=> Pyocyanine + NAD+ + CO2 + H2O (R11346, EC 1.14.13.218). Catalysed by 5-methylphenazine-1-carboxylate 1-monooxygenase: KI609_21425.
Chorismate => Anthranilate. Chorismate + L-Glutamine <=> Anthranilate + Pyruvate + L-Glutamate (R00986, EC 4.1.3.27). Catalysed by anthranilate synthase component I: KI609_20720; anthranilate synthase component II: KI609_20710.
Phenazine-1-carboxylate => 1-Hydroxyphenazine. Phenazine-1-carboxylate + NADH + Oxygen + H+ <=> 1-Hydroxyphenazine + NAD+ + CO2 + H2O (R11578, EC 1.14.13.218). Catalysed by 5-methylphenazine-1-carboxylate 1-monooxygenase: KI609_21425.
